EMBL GEMs Pseudonocardia acaciae DSM 45401, a genome-scale metabolic model of Pseudonocardia acaciae DSM 45401: subsystems with one or two reactions
The model file names no subsystems; reactions are grouped by the subsystem or pathway that their identifiers have in BiGG, VMH, KEGG or MetaCyc, so a group may be only a fragment of its pathway.

Benzoate degradation
- CoA + 3-Oxoadipyl-CoA → Acetyl-CoA + Succinyl-CoA in the cytosol. 3-oxoadipyl-CoA thiolase (EC 2.3.1.174), encoded by WP_028921855.1 or WP_028925211.1 or WP_028925444.1.

Aminosugars metabolism
- N-Acetyl-D-glucosamine 6-phosphate ⇌ N-Acetyl-D-glucosamine 1-phosphate in the cytosol. Phosphoacetylglucosamine mutase (EC 5.4.2.3), encoded by WP_028926897.1.

Nucleotides and nucleic acids
- ATP + Deoxycytidine → ADP + DCMP + H+ in the cytosol. Deoxycytidine kinase (EC 2.7.1.145, 2.7.1.213, 2.7.1.74), no gene assigned.

Purine synthesis
- Adenosine + GTP → AMP + GDP + H+ in the cytosol. Adenosine kinase, encoded by WP_028922770.1.
- Adenosine + DGTP → AMP + DGDP + H+ in the cytosol. Adenosine kinase, encoded by WP_028922770.1.

Transport of unknown mechanism
- Acetamide [extracellular space] ⇌ Acetamide [cytosol]. Acetamide transport, extracellular, no gene assigned.

Thiamine metabolism
- 5-amino-1-(5-phospho-D-ribosyl)imidazole + 2 H+ → 4-Amino-5-hydroxymethyl-2-methylpyrimidine + Glycolaldehyde + Phosphate in the cytosol. 4 amino 5 hydroxymethyl 2 methylpyrimidine synthetase, encoded by WP_028924468.1.

Coenzymes and prosthetic groups
- 5-amino-1-(5-phospho-D-ribosyl)imidazole + H2O → 4-Amino-5-hydroxymethyl-2-methylpyrimidine + Glycolaldehyde + 0.5 O2 + Phosphate in the cytosol. 4 amino 5 hydroxymethyl 2 methylpyrimidine synthetase, encoded by WP_028924468.1.
- Dethiobiotin + 2 Sulfur → Biotin + H+ + Hydrogen sulfide in the cytosol. Biotin synthase (EC 2.8.1.6), encoded by WP_028925309.1.

IMP Biosynthesis
- 5-amino-1-(5-phospho-D-ribosyl)imidazole + CO2 ⇌ 5-amino-1-(5-phospho-D-ribosyl)imidazole-4-carboxylate + H+ in the cytosol. Phosphoribosylaminoimidazole carboxylase (EC 4.1.1.21), encoded by (WP_028925925.1 and WP_028925926.1) or (WP_028925926.1 and WP_037065656.1).

Glycerolipid metabolism
- D-Glyceraldehyde + H+ + NADPH → Glycerol + NADP+ in the cytosol. Alcohol dehydrogenase  glycerol  NADP (EC 1.1.1.72), encoded by WP_028921624.1 or WP_028925175.1.
- D-Glyceraldehyde + H2O + NAD+ → (R)-Glycerate + 2 H+ + NADH in the cytosol. D-Glyceraldehyde dehydrogenase (EC 1.2.1.3), encoded by WP_028921523.1.

1 2 Propanediol Catabolism
- H+ + NADH + Propanal ⇌ NAD+ + 1-Propanol in the cytosol. Alcohol dehydrogenase Propanal (EC 1.1.1.202), encoded by WP_028923965.1.
- CoA + NAD+ + Propanal ⇌ H+ + NADH + Propanoyl-CoA in the cytosol. Methylmalonate-semialdehyde dehydrogenase (propanol) (EC 1.2.1.87), encoded by WP_028924721.1.

Tryptophan metabolism
- H2O + NAD+ + Indole 3 acetaldehyde → 2 H+ + NADH + Indole 3 acetate in the cytosol. Aldehyde dehydrogenase (indole-3-acetaldehyde, NAD) (EC 1.2.1.3), no gene assigned.
- 2-Oxoglutarate + L-Tryptophan ⇌ L-Glutamate + Indolepyruvate in the cytosol. Tryptophan transaminase (EC 2.6.1.27), encoded by WP_028923011.1 or WP_028924297.1 or WP_028924921.1 or WP_028925675.1.

Ubiquinone Biosynthesis
- 2-Demethylmenaquinone 8 + S-Adenosyl-L-methionine + H+ → S-Adenosyl-L-homocysteine + Menaquinol 8 in the cytosol. S-adenosylmethione:2-demthylmenaquinone methyltransferase (menaquinone 8), encoded by WP_028926174.1.

Urea cycle/amino group metabolism
- L-Arginine + H2O → Ornithine + Urea in the cytosol. Arginase (EC 3.5.3.1), encoded by WP_028922030.1.

Alternate Carbon and Nitrogen source, Amines and Polyamines Metabolism
- Betaine aldehyde + H2O + NADP+ → Glycine betaine + 2 H+ + NADPH in the cytosol. Betaine-aldehyde dehydrogenase (EC 1.2.1.8), encoded by WP_028924680.1 or WP_028924999.1.

Cellulose Metabolism
- 2 H2O + Cellulose (n=6 repeating units) → 3 Cellobiose in the cytosol. Celluase, no gene assigned.

Other function
- Choline + FAD → Betaine aldehyde + FADH2 in the cytosol. Choline dehydrogenase  FAD dependent (EC 1.1.99.1), encoded by WP_028921796.1.

Secondary transporters
- 2-Dehydro-3-deoxy-D-gluconate [extracellular space] + H+ [extracellular space] ⇌ 2-Dehydro-3-deoxy-D-gluconate [cytosol] + H+ [cytosol]. 2-dehydro-3-deoxy-D-gluconate transport via proton symport, reversible, no gene assigned.
- H+ [extracellular space] + D-Sorbitol [extracellular space] → H+ [cytosol] + D-Sorbitol [cytosol]. D sorbitol transport in via proton symport, no gene assigned.

Folate biosynthesis
- Dihydroneopterin → Glycolaldehyde + 2 Amino 4 hydroxy 6 hydroxymethyl 7 8 dihydropteridine in the cytosol. Dihydroneopterin aldolase, no gene assigned.
- Chorismate + Ammonium → 4-amino-4-deoxychorismate + H2O in the cytosol. PABB (EC 2.6.1.85), no gene assigned.

Phenylacetyl-CoA pathway
- CoA + 2 H2O + 1,2-Dihydroxy-1,2-dihydrophenylacetyl-CoA → (3S)-3-Hydroxyadipyl-CoA + Acetyl-CoA + H+ + H2 in the cytosol. 1,2-Dihydroxy-1,2-dihydrophenylacetyl-CoA Hydratase/Isomerase/Ketothiolase complex, encoded by WP_028925444.1 and WP_028927135.1 and WP_037063715.1.

Riboflavin metabolism
- GTP + 3 H2O → Formate + 2 H+ + Diphosphate + 2 5 Diamino 6 hydroxy 4 5 phosphoribosylamino pyrimidine in the cytosol. GTP cyclohydrolase II, encoded by WP_028921327.1 or WP_028921714.1 or WP_084210869.1.
- H+ + H2O + 2 5 Diamino 6 hydroxy 4 5 phosphoribosylamino pyrimidine → 5-Amino-6-(5'-phosphoribosylamino)uracil + Ammonium in the cytosol. Diaminohydroxyphosphoribosylaminopyrimidine deaminase, encoded by WP_084211161.1.

Methane metabolism
- Formate + NAD+ → CO2 + NADH in the cytosol. Formate dehydrogenase (EC 1.2.1.2), encoded by WP_028923186.1 and WP_028926414.1.

Wood Ljungadhl Pathway
- CO2 + H+ + Ferredoxin (reduced form 4:2) → Formate + Ferredoxin (oxidized form 4:2) in the cytosol. Formate Dehydrogenase(Ferredoxin dependent), encoded by WP_084211864.1.

Respiratory chain
- NADP+ + Reduced ferredoxin ⇌ H+ + NADPH + Oxidized ferredoxin in the cytosol. FRDO (EC 1.18.1.2), encoded by WP_028926195.1 and WP_037068352.1.

One carbon pool by folate
- 5,6,7,8-Tetrahydrofolate + S Aminomethyldihydrolipoylprotein → 5,10-Methylenetetrahydrofolate + Ammonium + Dihydrolipolprotein in the cytosol. Glycine cleavage complex (EC 2.1.2.10), encoded by WP_028922758.1 or WP_051580974.1.

Glucan Metabolism
- 3 H2O + Beta-1,3/1,4-glucan (Barley, n=4, Glc beta1->3,4 Glc) → 4 D-Glucose in the cytosol. Glucan hydrolysis by beta-1,4- and beta-1,3 glucosidase, encoded by WP_051580021.1.
- 5 H2O + Beta-1,3/1,4-glucan (Barley, n=6, Glc beta1->3,4 Glc) → 6 D-Glucose in the cytosol. Glucan hydrolysis by beta-1,4- and beta-1,3 glucosidase, encoded by WP_051580021.1.

Calvin cycle/Pentose phosphate pathway
- (R)-S-Lactoylglutathione ⇌ Reduced glutathione + Methylglyoxal in the cytosol. Glyoxalase I; Ni-dependent (EC 4.4.1.5), encoded by WP_028926841.1.

Glutathione metabolism
- Reduced glutathione + H2O → Cys-Gly + L-Glutamate in the cytosol. Glutathione hydralase (periplasmic) (EC 3.4.19, 3.4.19.13), encoded by WP_037070466.1.
- ATP + 2 H2O + 5-Oxoproline → ADP + L-Glutamate + H+ + Phosphate in the cytosol. 5-Oxoproline amidohydrolase (ATP-hydrolysing) (ir) (EC 3.5.2.9), encoded by WP_028924067.1 or WP_051581684.1.

Terpenoid backbone biosynthesis
- Hydroxymethylglutaryl CoA → Acetoacetate + Acetyl-CoA in the cytosol. Hydroxymethylglutaryl-CoA lyase (EC 4.1.3.4), encoded by WP_028927476.1.

Citrate cycle (TCA cycle)
- Isocitrate + NAD+ ⇌ 2-Oxoglutarate + CO2 + NADH in the cytosol. Isocitrate dehydrogenase (NAD) (EC 1.1.1.41), encoded by WP_028923460.1.

Channel-type facilitator
- Potassium [cytosol] + H+ [extracellular space] → H+ [cytosol] + Potassium [extracellular space]. Potassium transport out via proton antiport, encoded by WP_028921652.1 or WP_028925184.1 or WP_051579703.1.
- Nitrite [cytosol] → Nitrite [extracellular space]. Nitrite transport, extracellular, encoded by WP_037065334.1.

Laminarine Metabolism
- H2O + Laminaribiose → 2 D-Glucose in the cytosol. Laminaribiase, encoded by WP_051580021.1.

Photosynthesis
- H+ + NADPH + 0.5 O2 → H2O + NADP+ in the cytosol. Mehler reaction (EC 1.6.3.2), encoded by WP_037069222.1.

Inositol phosphate metabolism
- D-Glucose 6-phosphate → 1D-myo-Inositol 1-phosphate in the cytosol. Myo Inositol 1 phosphate synthase (EC 5.5.1.4), encoded by WP_028924320.1 or WP_084211956.1.

Inositol Metabolism
- CoA + Malonate semialdehyde + NAD+ → Acetyl-CoA + CO2 + NADH in the cytosol. Methylmalonate-semialdehyde dehydrogenase (malonic semialdehyde) (EC 1.2.1.27), encoded by WP_028924721.1.

Sugar Metabolism
- Maltoheptaose → Maltooligosyltrehalose in the cytosol. MOTS, encoded by WP_051581174.1.
- H2O + Maltooligosyltrehalose → Maltopentaose + Trehalose in the cytosol. MOTH, encoded by WP_051581153.1.

Energy Metabolism
- 3 H+ [cytosol] + NADH [cytosol] + Ubiquinone [cytosol] → NAD+ [cytosol] + 2 H+ [extracellular space] + Ubiquinol [cytosol]. NADH dehydrogenase, encoded by WP_028927418.1.
- FADH2 + Ubiquinone → FAD + Ubiquinol in the cytosol. Succinate dehydrogenase cytochrome b, encoded by WP_084210627.1.

Nicotinate and nicotinamide metabolism
- H+ + Nicotinate + 5-Phospho-alpha-D-ribose 1-diphosphate → Nicotinate D-ribonucleotide + Diphosphate in the cytosol. NAPRTase (EC 2.4.2.11), encoded by WP_028923436.1.

Other
- H+ + Ammonia ⇌ Ammonium in the cytosol. Ammomnium proton dissociation, spontaneous (no gene).

Biomass and maintenance functions
- ATP + H2O → ADP + H+ + Phosphate in the cytosol. Nucleoside-triphosphatase (ATP) (EC 3.6.4.9), encoded by WP_028924457.1 or WP_028926097.1 or WP_028927074.1.
- ATP + H2O → ADP + H+ + Phosphate in the cytosol. ATP maintenance requirement (EC 3.6.1.15, 3.6.1.3, 3.6.1.5), spontaneous (no gene).

Gluconeogenesis
- H+ + Pyruvate + Lipoamide → CO2 + S-Acetyldihydrolipoamide in the cytosol. Pyruvate dehydrogenase (lipoamide) (EC 1.2.4.1), encoded by WP_028924552.1 or (WP_028924370.1 and WP_051580696.1).
- CoA + S-Acetyldihydrolipoamide ⇌ Acetyl-CoA + Dihydrolipoamide in the cytosol. Pyruvate dehydrogenase (dihydrolipoamide) reversible (EC 2.3.1.12), encoded by WP_028927437.1 or WP_037066244.1.

Phenylalanine metabolism
- H2 + O2 + Phenylacetyl-CoA → 1,2-Dihydroxy-1,2-dihydrophenylacetyl-CoA in the cytosol. Phenylacetyl-CoA oxygenase/reductase, encoded by WP_028925532.1 and WP_028927131.1 and WP_028927132.1 and WP_028927133.1 and WP_084211397.1.

Respiration
- ATP + Diphosphate → ADP + Inorganic triphosphate in the cytosol. Polyphosphate kinase, encoded by WP_037064370.1 or WP_051580830.1.
- ATP + Phosphate → ADP + Diphosphate in the cytosol. Polyphosphate kinase, encoded by WP_037064370.1.

CoA Biosynthesis
- D-4'-Phosphopantothenate + ATP + L-Cysteine → N-((R)-4-Phosphopantothenoyl)-L-cysteine + AMP + H+ + Diphosphate in the cytosol. 4'-Phosphopantothenate:L-cysteine ligase (EC 6.3.2.5), encoded by WP_028922962.1.

Vitamin B6 metabolism
- O2 + Pyridoxine → Hydrogen peroxide + Pyridoxal in the cytosol. Pyridoxine oxidase (EC 1.4.3.5), encoded by WP_028926890.1 or WP_051581068.1.

Pyridoxine Metabolism
- 2 Hydrogen peroxide + Pyridoxamine → 2 H2O + Ammonium + 0.5 O2 + Pyridoxal in the cytosol. Pyridoxal oxidase (EC 1.4.3.5), encoded by WP_051581068.1.

Nucleotides
- ATP + H+ + Sulfate → Adenosine 5'-phosphosulfate + Diphosphate in the cytosol. Sulfate adenylyltransferase (EC 2.7.7.4), encoded by (WP_028926511.1 and WP_037068802.1) or (WP_028926560.1 and WP_037068802.1).

Cofactor Metabolism
- Isochorismate + Succinic semialdehyde → 2-Succinyl-6-hydroxy-2,4-cyclohexadiene-1-carboxylate + Pyruvate in the cytosol. SHCHCS, encoded by WP_051581264.1.
- Fe2+ + Sirohydrochlorin 2 → 2 H+ + Siroheme in the cytosol. SHCHF2, encoded by WP_028924944.1.

Alanine, aspartate and glutamate metabolism
- Pyruvate + L-Serine ⇌ L-Alanine + Hydroxypyruvate in the cytosol. Serine-pyruvate aminotransferase (EC 2.6.1.51), encoded by WP_028923528.1 or WP_037069562.1.

Oxidoreduction of electron transfer metabolites
- H+ + NADPH + Succinyl-CoA ⇌ CoA + NADP+ + Succinic semialdehyde in the cytosol. Succinyl-coA reductase (NADPH) (EC 1.2.1.76), encoded by WP_028926677.1.

SUCC transport
- ATP [cytosol] + H2O [cytosol] + Succinate [extracellular space] → ADP [cytosol] + H+ [cytosol] + Phosphate [cytosol] + Succinate [cytosol]. Succinate transport via ABC system, encoded by WP_084210553.1.

SUC transport
- ATP [cytosol] + H2O [cytosol] + Sucrose [extracellular space] → ADP [cytosol] + H+ [cytosol] + Phosphate [cytosol] + Sucrose [cytosol]. Sucrose transport in via ABC transport, no gene assigned.

Lipopolysaccharide biosynthesis
- DTDP-L-rhamnose + NADP+ ⇌ DTDP-4-dehydro-6-deoxy-L-mannose + H+ + NADPH in the cytosol. DTDP-4-dehydrorhamnose reductase (EC 1.1.1.133), encoded by WP_051580429.1.

Cofactor and Prosthetic Group Metabolism
- Hydrogen peroxide + Reduced thioredoxin → 2 H2O + Oxidized thioredoxin in the cytosol. Hydrogen peroxide reductase (thioredoxin) (EC 1.11.1.16), encoded by (WP_028923418.1 and WP_028924300.1) or (WP_028923418.1 and WP_037067533.1) or (WP_028923418.1 and WP_037068877.1).

ATP-driven transport
- ATP [cytosol] + H2O [cytosol] + L-Threonine [extracellular space] → ADP [cytosol] + H+ [cytosol] + Phosphate [cytosol] + L-Threonine [cytosol]. L-threonine transport via ABC system, encoded by WP_028922016.1 and WP_028927007.1 and WP_037069242.1 and WP_084210749.1 and WP_084211121.1.

Aminosugar metabolism
- H2O + UDP-N-acetyl-D-glucosamine → N-Acetyl-D-mannosamine + H+ + UDP in the cytosol. UDP-N-acetyl-D-glucosamine 2-epimerase (Hydrolysis) (EC 5.1.3.7), encoded by WP_028926379.1.

UREA CYCLE
- 2 H+ + H2O + Urea → CO2 + 2 Ammonium in the cytosol. Urease (EC 3.5.1.5), encoded by WP_028925658.1 and WP_028925659.1 and WP_037067807.1.

Xylan Metabolism
- 2 H2O + Xylotriose ⇌ 3 D-Xylose in the cytosol. Exo-xylosidase, encoded by WP_051580021.1.
- H2O + Xylobiose ⇌ 2 D-Xylose in the cytosol. Exo-xylosidase, encoded by WP_051580021.1.